XMP biosynthesis via de novo pathway in Pandoraea sputorum

Class: Purine metabolism. Proteins placed by automatic annotation (unreviewed entries).

Sub-pathway: XMP from IMP
Step 1 of 1: IMP dehydrogenase (EC 1.1.1.205). Genes: guaB_1 (SAMEA4530655_02621, A0A239SL24)
  IMP + NAD(+) + H2O = XMP + NADH + H(+) [RHEA:11708]
